Heme O biosynthesis in Streptomyces xinghaiensis

Class: Porphyrin-containing compound metabolism. Proteins placed by automatic annotation (unreviewed entries).

Sub-pathway: heme O from protoheme
Step 1 of 1: heme o synthase (EC 2.5.1.141). Genes: ctaB (SFRA_003745, A0A3R7HNF9)
  heme b + (2E,6E)-farnesyl diphosphate + H2O = Fe(II)-heme o + diphosphate [RHEA:28070]
